Organism: Carica papaya
Source: MapMan bin assignment (PLAZA 5.0)

Genes assigned to this bin (3):
- Cpa.g.sc1111.1
- Cpa.g.sc190.14
- Cpa.g.sc188.9

MapMan bin: RNA processing > messenger ribonucleoparticle (mRNP) export > TREX/THO mRNP trafficking complex > mRNA export adaptor activities > mRNA-binding adaptor (ALY/Tho4)
Identifier: 16.10.1.2.1
Parent bin: RNA processing > messenger ribonucleoparticle (mRNP) export > TREX/THO mRNP trafficking complex > mRNA export adaptor activities
